Protein homeostasis > protein quality control > smallHsp holdase chaperone activities > class-M-I protein
Oryza sativa Kitaake, MapMan bin assignment (PLAZA 5.0)

Identifier: 19.1.8.8
Parent bin: Protein homeostasis > protein quality control > smallHsp holdase chaperone activities

Genes assigned to this bin (2):
- OsKitaake02g340000
- OsKitaake06g082100
